Organism: Dolosicoccus paucivorans. Proteins placed by automatic annotation (unreviewed entries).

Sub-pathway: 7,8-dihydroneopterin triphosphate from GTP
Step 1 of 1: GTP cyclohydrolase I (EC 3.5.4.16); 2-amino-4-hydroxy-6-hydroxymethyldihydropteridine diphosphokinase (EC 2.7.6.3). Genes: folE (CJ205_06090, A0A2N6SM10)
  GTP + H2O = 7,8-dihydroneopterin 3'-triphosphate + formate + H(+) [RHEA:17473]
  6-hydroxymethyl-7,8-dihydropterin + ATP = (7,8-dihydropterin-6-yl)methyl diphosphate + AMP + H(+) [RHEA:11412]

Pathway: 7,8-dihydroneopterin triphosphate biosynthesis (cofactor biosynthesis) in Dolosicoccus paucivorans.
